Oxalate degradation in Phyllobacterium bourgognense

Class: Metabolic intermediate degradation. Proteins placed by automatic annotation (unreviewed entries).

Sub-pathway: CO(2) and formate from oxalate
Step 1 of 2: formyl-CoA transferase (EC 2.8.3.16). Genes: frc (C7476_1165, A0A368YHP9)
  formyl-CoA + oxalate = oxalyl-CoA + formate [RHEA:16545]
